Pathway: Acute myeloid leukemia - Loxodonta africana (African savanna elephant)
KEGG pathway lav05221
Organism: Loxodonta africana (African savanna elephant) (Eukaryotes > Animals > Mammals > Proboscidea)
The steps and any description are KEGG's general ones. This genome's genes are matched to them by orthology.
Class: Human Diseases > Cancer: specific types

Interactions and regulation (reference wiring, genes placed by orthology)
KIT activates PIK3CA group (PIK3CA, PIK3CB, PIK3CD, PIK3R1, PIK3R2, PIK3R3), GRB2 and STAT3/STAT5B/100672448 [STAT5A].
GRB2 activates SOS2/SOS1.
SOS2/SOS1 activates KRAS/NRAS.
KRAS/NRAS activates PIK3CA group and BRAF/RAF1/ARAF.
PIK3CA group is linked to AKT3/AKT1/AKT2 via Phosphatidylinositol-3,4,5-trisphosphate.
AKT3/AKT1/AKT2 activates CHUK/IKBKB/IKBKG and MTOR by phosphorylation.
AKT3/AKT1/AKT2 inhibits BAD by phosphorylation.
CHUK/IKBKB/IKBKG acts indirectly on NFKB1/RELA.
MTOR activates RPS6KB1/RPS6KB2.
MTOR inhibits EIF4EBP1.
BRAF/RAF1/ARAF activates MAP2K1/MAP2K2 by phosphorylation.
MAP2K1/MAP2K2 activates MAPK3/MAPK1 by phosphorylation.
STAT3/STAT5B/100672448 [STAT5A] induces expression of PIM1 and PIM2.
FLT3 activates PIK3CA group, GRB2 and STAT3/STAT5B/100672448 [STAT5A].
FLT3 inhibits CEBPA and SPI1.
SPI1 has lost its interaction with 100653605 [CD14]/100653890 [CD14], ITGAM/100662792 [ITGAM] and FCGR1A.
CEBPA has lost its interaction with PER2.
NRAS activates PIK3CA group and BRAF/RAF1/ARAF.
KRAS activates PIK3CA group and BRAF/RAF1/ARAF.
RUNX1 has lost its interaction with CSF1R, MPO, CSF2 and 111750521 [IL3].
RUNX1/RUNX1T1 inhibits CEBPA and SPI1.
RUNX1/RUNX1T1 induces expression of JUP.
JUP induces expression of CCND1, MYC and PPARD.
JUP binds TCF7/TCF7L2/LEF1.
SPI1 has lost its interaction with CSF1R.
RARA/PML induces expression of CCNA2/CCNA1, JUP, RARA/ZBTB16 and MYC.
RARA/PML inhibits SPI1.
RARA/PML represses expression of CEBPE and BCL2A1.
RARA/ZBTB16 induces expression of CCNA2/CCNA1 and JUP.
RARA/ZBTB16 represses expression of DUSP6.

Genes
PIK3CA (100657948): phosphatidylinositol 4,5-bisphosphate 3-kinase catalytic subunit alpha isoform [K00922; EC 2.7.1.153]
PIK3CB (100658340): phosphatidylinositol 4,5-bisphosphate 3-kinase catalytic subunit beta isoform isoform X1 [K00922; EC 2.7.1.153]
PIK3CD (100666266): phosphatidylinositol 4,5-bisphosphate 3-kinase catalytic subunit delta isoform [K00922; EC 2.7.1.153]
BAD (100668387): bcl2-associated agonist of cell death [K02158]
BCL2A1 (100663812): bcl-2-related protein A1 [K02162]
NFKB1 (100662194): nuclear factor NF-kappa-B p105 subunit isoform X1 [K02580]
TCF7 (100663559): transcription factor 7 isoform X3 [K02620]
PER2 (100676638): period circadian protein homolog 2 isoform X1 [K02633]
PIK3R1 (100653731): phosphatidylinositol 3-kinase regulatory subunit alpha isoform X1 [K02649]
PIK3R2 (100665045): phosphatidylinositol 3-kinase regulatory subunit beta [K02649]
PIK3R3 (100675496): phosphatidylinositol 3-kinase regulatory subunit gamma [K02649]
SOS2 (100656200): son of sevenless homolog 2 isoform X1 [K03099]
SOS1 (100657379): LOW QUALITY PROTEIN: son of sevenless homolog 1 [K03099]
GRB2 (100655474): growth factor receptor-bound protein 2 [K04364]
BRAF (100664119): serine/threonine-protein kinase B-raf [K04365; EC 2.7.11.1]
RAF1 (100655727): RAF proto-oncogene serine/threonine-protein kinase isoform X1 [K04366; EC 2.7.11.1]
MAP2K1 (100667623): dual specificity mitogen-activated protein kinase kinase 1 [K04368; EC 2.7.12.2]
MAP2K2 (100657587): dual specificity mitogen-activated protein kinase kinase 2 [K04369; EC 2.7.12.2]
MAPK3 (100658240): mitogen-activated protein kinase 3 [K04371; EC 2.7.11.24]
MAPK1 (100665157): mitogen-activated protein kinase 1 [K04371; EC 2.7.11.24]
MYC (100665874): myc proto-oncogene protein [K04377]
100653605: LOW QUALITY PROTEIN: monocyte differentiation antigen CD14-like [K04391]
100653890: monocyte differentiation antigen CD14-like [K04391]
AKT3 (100657536): RAC-gamma serine/threonine-protein kinase isoform X2 [K04456; EC 2.7.11.1]
AKT1 (100660187): RAC-alpha serine/threonine-protein kinase [K04456; EC 2.7.11.1]
AKT2 (100663184): RAC-beta serine/threonine-protein kinase isoform X1 [K04456; EC 2.7.11.1]
CHUK (100664361): inhibitor of nuclear factor kappa-B kinase subunit alpha isoform X1 [K04467; EC 2.7.11.10]
TCF7L2 (100656106): transcription factor 7-like 2 isoform X22 [K04491]
LEF1 (100658960): lymphoid enhancer-binding factor 1 isoform X2 [K04492]
CCND1 (100669703): G1/S-specific cyclin-D1 [K04503]
PPARD (100666968): peroxisome proliferator-activated receptor delta isoform X1 [K04504]
RPS6KB1 (100653946): ribosomal protein S6 kinase beta-1 isoform X1 [K04688; EC 2.7.11.1]
RPS6KB2 (100671034): ribosomal protein S6 kinase beta-2 isoform X1 [K04688; EC 2.7.11.1]
STAT3 (100669583): signal transducer and activator of transcription 3 isoform X2 [K04692]
PIM1 (100677514): LOW QUALITY PROTEIN: serine/threonine-protein kinase pim-1 [K04702; EC 2.7.11.1]
RELA (100654730): transcription factor p65 isoform X2 [K04735]
111750521: interleukin-3-like [K04736]
CSF1R (100670956): macrophage colony-stimulating factor 1 receptor isoform X1 [K05090; EC 2.7.10.1]
KIT (100655943): mast/stem cell growth factor receptor Kit isoform X2 [K05091; EC 2.7.10.1]
FLT3 (100668366): receptor-type tyrosine-protein kinase FLT3 isoform X1 [K05092; EC 2.7.10.1]
CSF2 (100675335): granulocyte-macrophage colony-stimulating factor [K05427]
ITGAM (100662231): integrin alpha-M-like [K06461]
100662792: integrin alpha-M-like isoform X1 [K06461]
FCGR1A (100654406): high affinity immunoglobulin gamma Fc receptor IB isoform X1 [K06498]
FCGR1A (100654974): high affinity immunoglobulin gamma Fc receptor I [K06498]
CCNA2 (100654979): cyclin-A2 [K06627]
CCNA1 (100667107): cyclin-A1 [K06627]
MTOR (100660112): LOW QUALITY PROTEIN: serine/threonine-protein kinase mTOR [K07203; EC 2.7.11.1]
EIF4EBP1 (100665518): eukaryotic translation initiation factor 4E-binding protein 1 [K07205]
IKBKB (100657363): inhibitor of nuclear factor kappa-B kinase subunit beta isoform X3 [K07209; EC 2.7.11.10]
IKBKG (100661492): LOW QUALITY PROTEIN: NF-kappa-B essential modulator [K07210]
KRAS (100661512): GTPase KRas isoform X2 [K07827]
NRAS (100659051): GTPase NRas [K07828]
RUNX1 (100665882): runt-related transcription factor 1 isoform X1 [K08367]
RARA (100666758): retinoic acid receptor alpha isoform X1 [K08527]
PIM2 (100664013): serine/threonine-protein kinase pim-2 [K08806; EC 2.7.11.1]
ARAF (100671404): serine/threonine-protein kinase A-Raf isoform X3 [K08845; EC 2.7.11.1]
CEBPA (100664106): CCAAT/enhancer-binding protein alpha [K09055]
SPI1 (100673678): transcription factor PU.1 isoform X2 [K09438]
CEBPE (100674102): LOW QUALITY PROTEIN: CCAAT/enhancer-binding protein epsilon [K10051]
RUNX1T1 (100665783): protein CBFA2T1 isoform X2 [K10053]
PML (100663907): protein PML isoform X2 [K10054; EC 2.3.2.-]
ZBTB16 (100662039): zinc finger and BTB domain-containing protein 16 [K10055]
JUP (100666092): junction plakoglobin [K10056]
MPO (100662013): myeloperoxidase [K10789; EC 1.11.2.2]
100672448: signal transducer and activator of transcription 5A [K11223]
STAT5B (100669299): signal transducer and activator of transcription 5B isoform X1 [K11224]
DUSP6 (100655977): LOW QUALITY PROTEIN: dual specificity protein phosphatase 6 [K21946; EC 3.1.3.16, 3.1.3.48]
